Organism: Cenchrus purpureus
Source: MapMan bin assignment (PLAZA 5.0)

Genes assigned to this bin (2):
- GWHGAORA026962
- GWHGAORA055324

MapMan bin: Protein homeostasis > ubiquitin-proteasome system > ubiquitin-fold protein conjugation > UFM conjugation > UFM-conjugation E2 protein
Identifier: 19.2.2.6.3
Parent bin: Protein homeostasis > ubiquitin-proteasome system > ubiquitin-fold protein conjugation > UFM conjugation
